Proline biosynthesis in Parachlamydia acanthamoebae UV-7

Genome GCF_000253035.1 (Chlamydiota); 4 of 4 orthologous groups present.

- ProB, Glutamate 5-kinase (COG0263; EC 2.7.2.11): PUV_RS02725 (WP_006341917.1, 369 aa)
- ProA, Gamma-glutamyl phosphate reductase (COG0014; EC 1.2.1.41): PUV_RS02720 (WP_013924461.1, 424 aa)
- ProC, Pyrroline-5-carboxylate reductase (COG0345; EC 1.5.1.2): PUV_RS02715 (WP_006341915.1, 268 aa)
- OCDMu, Ornithine cyclodeaminase (COG2423; EC 4.3.1.12): PUV_RS06985 (WP_013924974.1, 313 aa)
